One subsystem of Gut microbiome atlas model msp_1501, a genome-scale metabolic model of unclassified Lachnospiraceae (metagenomic species pangenome msp_1501): 5 reactions.
The model file names no subsystems; reactions are grouped by the subsystem or pathway that their identifiers have in BiGG, VMH, KEGG or MetaCyc, so a group may be only a fragment of its pathway.

1. 1-(5-Phospho-D-ribosyl)-ATP:pyrophosphate phosphoribosyl-transferase, EC 2.4.2.17
   ATP + PRPP => PPi + Phosphoribosyl-ATP  (cytosol)

2. L-Histidinol-phosphate phosphohydrolase, EC 3.1.3.15
   H2O + L-histidinol-phosphate => Phosphate + H+ + L-Histidinol  (cytosol)

3. 5-Amino-2-oxopentanoate:2-oxoglutarate aminotransferase, EC 2.6.1.9
   2-Oxoglutarate + L-histidinol-phosphate <=> L-Glutamate + imidazole acetol-phosphate  (cytosol)

4. Imidazole-glycerol-3-phosphate synthase, EC 2.4.2.-, 4.1.3.-, 4.3.2.10
   L-Glutamine + phosphoribulosylformimino-AICAR-phosphate => L-Glutamate + H+ + D-erythro-imidazol-glycerol-phosphate + AICAR  (cytosol)

5. D-erythro-1-(Imidazol-4-yl)glycerol 3-phosphate hydro-lyase, EC 4.2.1.19
   D-erythro-imidazol-glycerol-phosphate => H2O + imidazole acetol-phosphate  (cytosol)

Subsystem: Histidine metabolism